Organism: Hordeum vulgare
Source: MapMan bin assignment (PLAZA 5.0)

Scaffold component APC2 (1):
Horvu_MOREX_2H01G505600

Component APC10 (1):
Horvu_MOREX_1H01G594000

Component APC11 (2):
Horvu_MOREX_4H01G297000, Horvu_MOREX_5H01G671900

MapMan bin: Cell cycle organisation > mitosis and meiosis > metaphase to anaphase transition > Anaphase-Promoting Complex/Cyclosome (APC/C)-dependent ubiquitination > APC/C E3 ubiquitin protein ligase complex > catalytic core subcomplex
Identifier: 13.3.3.1.1.3
Parent bin: Cell cycle organisation > mitosis and meiosis > metaphase to anaphase transition > Anaphase-Promoting Complex/Cyclosome (APC/C)-dependent ubiquitination > APC/C E3 ubiquitin protein ligase complex
Child terms with annotated genes: Cell cycle organisation > mitosis and meiosis > metaphase to anaphase transition > Anaphase-Promoting Complex/Cyclosome (APC/C)-dependent ubiquitination > APC/C E3 ubiquitin protein ligase complex > catalytic core subcomplex > scaffold component APC2 (1); Cell cycle organisation > mitosis and meiosis > metaphase to anaphase transition > Anaphase-Promoting Complex/Cyclosome (APC/C)-dependent ubiquitination > APC/C E3 ubiquitin protein ligase complex > catalytic core subcomplex > component APC10 (1); Cell cycle organisation > mitosis and meiosis > metaphase to anaphase transition > Anaphase-Promoting Complex/Cyclosome (APC/C)-dependent ubiquitination > APC/C E3 ubiquitin protein ligase complex > catalytic core subcomplex > component APC11 (2)
